Chromatin organisation > nucleosome remodeling > INO80 chromatin remodeling complex > component ARP8
Phyllostachys edulis, MapMan bin assignment (PLAZA 5.0)

Identifier: 12.4.3.3
Parent bin: Chromatin organisation > nucleosome remodeling > INO80 chromatin remodeling complex

Genes assigned to this bin (1):
- PH02Gene20580
